A KEGG organism pathway
Organism: Leclercia pneumoniae (Prokaryotes > Bacteria > Enterobacteria > Leclercia)
Projected from a reference pathway through KEGG orthologs, so not all of it need apply to this organism.

Reaction sequence 1:
(1) Phosphoenolpyruvate + D-Erythrose 4-phosphate => 2-Dehydro-3-deoxy-D-arabino-heptonate 7-phosphate. Phosphoenolpyruvate + D-Erythrose 4-phosphate + H2O <=> 2-Dehydro-3-deoxy-D-arabino-heptonate 7-phosphate + Orthophosphate (R01826, EC 2.5.1.54). Catalysed by 3-deoxy-7-phosphoheptulonate synthase: aroF (KQ929_04775), aroH (KQ929_11540), aroG (KQ929_14500).
(2) 2-Dehydro-3-deoxy-D-arabino-heptonate 7-phosphate => 3-Dehydroquinate. 2-Dehydro-3-deoxy-D-arabino-heptonate 7-phosphate <=> 3-Dehydroquinate + Orthophosphate (R03083, EC 4.2.3.4). Catalysed by 3-dehydroquinate synthase: aroB (KQ929_01210).
(3) 3-Dehydroquinate <=> 3-Dehydroshikimate. 3-Dehydroquinate <=> 3-Dehydroshikimate + H2O (R03084, EC 4.2.1.10). Catalysed by 3-dehydroquinate dehydratase II: aroQ (KQ929_01785).
(4) 3-Dehydroshikimate <=> Shikimate. Shikimate + NADP+ <=> 3-Dehydroshikimate + NADPH + H+ (R02413, EC 1.1.1.25). Catalysed by shikimate dehydrogenase: aroE (KQ929_01670).
(5) Shikimate => Shikimate 3-phosphate. ATP + Shikimate <=> ADP + Shikimate 3-phosphate (R02412, EC 2.7.1.71). Catalysed by shikimate kinase: aroK (KQ929_01205), aroL (KQ929_16190).
(6) Shikimate 3-phosphate <=> 5-O-(1-Carboxyvinyl)-3-phosphoshikimate. Phosphoenolpyruvate + Shikimate 3-phosphate <=> Orthophosphate + 5-O-(1-Carboxyvinyl)-3-phosphoshikimate (R03460, EC 2.5.1.19). Catalysed by 3-phosphoshikimate 1-carboxyvinyltransferase: aroA (KQ929_13515).
(7) 5-O-(1-Carboxyvinyl)-3-phosphoshikimate => Chorismate. 5-O-(1-Carboxyvinyl)-3-phosphoshikimate <=> Chorismate + Orthophosphate (R01714, EC 4.2.3.5). Catalysed by chorismate synthase: aroC (KQ929_05785).

Reaction sequence 2:
(1) Chorismate => Anthranilate. Chorismate + Ammonia <=> Anthranilate + Pyruvate + H2O (R00985, EC 4.1.3.27). Catalysed by anthranilate synthase component I: KQ929_08880; anthranilate synthase/phosphoribosyltransferase: trpD (KQ929_08875). Alternatively: Chorismate + L-Glutamine <=> Anthranilate + Pyruvate + L-Glutamate (R00986, EC 4.1.3.27). Catalysed by anthranilate synthase component I: KQ929_08880; anthranilate synthase/phosphoribosyltransferase: trpD.
(2) Anthranilate <=> N-(5-Phospho-D-ribosyl)anthranilate. N-(5-Phospho-D-ribosyl)anthranilate + Diphosphate <=> Anthranilate + 5-Phospho-alpha-D-ribose 1-diphosphate (R01073, EC 2.4.2.18). Catalysed by anthranilate synthase/phosphoribosyltransferase: trpD.
(3) N-(5-Phospho-D-ribosyl)anthranilate <=> 1-(2-Carboxyphenylamino)-1-deoxy-D-ribulose 5-phosphate (R03509, EC 5.3.1.24). Catalysed by indole-3-glycerol phosphate synthase / phosphoribosylanthranilate isomerase: trpCF (KQ929_08870).
(4) 1-(2-Carboxyphenylamino)-1-deoxy-D-ribulose 5-phosphate <=> Indoleglycerol phosphate. 1-(2-Carboxyphenylamino)-1-deoxy-D-ribulose 5-phosphate <=> Indoleglycerol phosphate + CO2 + H2O (R03508, EC 4.1.1.48). Catalysed by indole-3-glycerol phosphate synthase / phosphoribosylanthranilate isomerase: trpCF.
(5) Indoleglycerol phosphate <=> L-Tryptophan. L-Serine + Indoleglycerol phosphate <=> L-Tryptophan + D-Glyceraldehyde 3-phosphate + H2O (R02722, EC 4.2.1.20). Catalysed by tryptophan synthase alpha chain: trpA (KQ929_08860); tryptophan synthase beta chain: trpB (KQ929_08865).

Reaction sequence 3:
(1) Chorismate <=> Prephenate (R01715, EC 5.4.99.5). Catalysed by chorismate mutase / prephenate dehydratase: pheA (KQ929_04790); chorismate mutase / prephenate dehydrogenase: tyrA (KQ929_04780).
(2) Prephenate => Phenylpyruvate. Prephenate <=> Phenylpyruvate + H2O + CO2 (R01373, EC 4.2.1.51). Catalysed by chorismate mutase / prephenate dehydratase: pheA.
(3) Phenylpyruvate <=> L-Phenylalanine. L-Phenylalanine + 2-Oxoglutarate <=> Phenylpyruvate + L-Glutamate (R00694, EC 2.6.1.1, 2.6.1.57, 2.6.1.9). Catalysed by aspartate aminotransferase: aspC (KQ929_13420); histidinol-phosphate aminotransferase: hisC (KQ929_07080); aromatic-amino-acid transaminase: tyrB (KQ929_19215).

Reaction sequence 4:
(1) Chorismate <=> Prephenate. Reaction R01715 (pheA, tyrA), as in step 1 of reaction sequence 3.
(2) Prephenate <=> 3-(4-Hydroxyphenyl)pyruvate. Prephenate + NAD+ <=> 3-(4-Hydroxyphenyl)pyruvate + CO2 + NADH + H+ (R01728, EC 1.3.1.12). Catalysed by chorismate mutase / prephenate dehydrogenase: tyrA.
(3) 3-(4-Hydroxyphenyl)pyruvate <=> L-Tyrosine. L-Tyrosine + 2-Oxoglutarate <=> 3-(4-Hydroxyphenyl)pyruvate + L-Glutamate (R00734, EC 2.6.1.1, 2.6.1.57, 2.6.1.9). Catalysed by aspartate aminotransferase: aspC; histidinol-phosphate aminotransferase: hisC; aromatic-amino-acid transaminase: tyrB.

Further reactions:
- Prephenate => L-Arogenate. Oxaloacetate + L-Arogenate <=> L-Aspartate + Prephenate (R01731, EC 2.6.1.57). Catalysed by aromatic-amino-acid transaminase: tyrB.
- L-Arogenate => L-Phenylalanine. L-Arogenate <=> L-Phenylalanine + H2O + CO2 (R00691, EC 4.2.1.51). Catalysed by chorismate mutase / prephenate dehydratase: pheA.
- Shikimate <=> 3-Dehydroshikimate. Shikimate + PQQ <=> 3-Dehydroshikimate + PQQH2 (R02415, EC 1.1.5.8). Catalysed by quinate dehydrogenase (quinone): KQ929_10590.
- Indoleglycerol phosphate <=> Indole. Indoleglycerol phosphate <=> Indole + D-Glyceraldehyde 3-phosphate (R02340, EC 4.2.1.20). Catalysed by tryptophan synthase alpha chain: trpA; tryptophan synthase beta chain: trpB.
- Indole => L-Tryptophan. L-Serine + Indole <=> L-Tryptophan + H2O (R00674, EC 4.2.1.20). Catalysed by tryptophan synthase alpha chain: trpA; tryptophan synthase beta chain: trpB.
- Quinate <=> 3-Dehydroquinate. Quinate + PQQ <=> PQQH2 + 3-Dehydroquinate (R01873, EC 1.1.5.8). Catalysed by quinate dehydrogenase (quinone): KQ929_10590.

Compounds on the reference map, across all species:
Phosphoenolpyruvate; L-Tryptophan; L-Phenylalanine; L-Tyrosine; Anthranilate; 5-Phospho-alpha-D-ribose 1-diphosphate; Phenylpyruvate; 3,4-Dihydroxybenzoate; Chorismate; Prephenate; D-Erythrose 4-phosphate; Quinate; D-Fructose 1,6-bisphosphate; L-Aspartate 4-semialdehyde; Indole; Shikimate; 3-Hydroxybenzoate; L-Arogenate; 3-Dehydroquinate; D-Fructose 1-phosphate; 3-(4-Hydroxyphenyl)pyruvate; 5-O-(1-Carboxyvinyl)-3-phosphoshikimate; 1-(2-Carboxyphenylamino)-1-deoxy-D-ribulose 5-phosphate; 3-Dehydroshikimate; Shikimate 3-phosphate; Indoleglycerol phosphate; N-(5-Phospho-D-ribosyl)anthranilate; 2-Dehydro-3-deoxy-D-arabino-heptonate 7-phosphate; 6-Deoxy-5-ketofructose 1-phosphate; 2-Amino-3,7-dideoxy-D-threo-hept-6-ulosonic acid; L-Homophenylalanine; 2-Oxo-4-phenylbutyric acid; 2-Benzylmalic acid; 3-Benzylmalic acid; (4R,5R)-4,5-Dihydroxycyclohexa-1(6),2-diene-1-carboxylate

Name of this pathway: Phenylalanine, tyrosine and tryptophan biosynthesis - Leclercia pneumoniae
KEGG pathway lpnu00400
Class: Metabolism > Amino acid metabolism

Modules complete in this genome:
- Shikimate pathway, phosphoenolpyruvate + erythrose-4P => chorismate (M00022)
- Tryptophan biosynthesis, chorismate => tryptophan (M00023)
- Phenylalanine biosynthesis, chorismate => phenylpyruvate => phenylalanine (M00024)
- Tyrosine biosynthesis, chorismate => HPP => tyrosine (M00025)

Related pathways:
- Glycolysis / Gluconeogenesis; Pentose phosphate pathway; Ubiquinone and other terpenoid-quinone biosynthesis; Tyrosine metabolism; Phenylalanine metabolism; Benzoate degradation; Tryptophan metabolism; Carbon fixation by Calvin cycle; Folate biosynthesis; Biosynthesis of siderophore group nonribosomal peptides
